One subsystem of pAo_draft (panAsp-GEM), a genome-scale metabolic model of Aspergillus oryzae: 14 reactions and 21 genes.

1. Homoserine O-acetyltransferase, EC 2.3.1.31
   acetyl-CoA + L-homoserine <-> CoA + O-acetyl-L-homoserine  (cytoplasm)
   Genes: AO090005001182;AO090005001181 or AO090701000235;AO090701000234 or AO090701000122;AO090120000210

2. O-acetylhomoserine (thiol)-lyase, EC 2.5.1.49
   H2S + O-acetyl-L-homoserine -> acetate + L-homocysteine  (cytoplasm)
   Genes: AO090102000630

3. 5-methyltetrahydropteroyltriglutamate - homocysteine S-methyltransferase, EC 2.1.1.14
   L-homocysteine + 5-methyltetrahydropteroyltri-L-glutamate -> L-methionine + tetrahydropteroyltri-L-glutamate  (cytoplasm)
   Genes: AO090003000768 or AO090023000837

4. S-adenosylmethionine synthetase, EC 2.5.1.6
   ATP + L-methionine -> phosphate + diphosphate + S-adenosyl-L-methionine  (cytoplasm)
   Genes: AO090038000357;AO090701000299

5. Diphthine synthase, EC 2.1.1.98
   2-(3-amino-3-carboxypropyl)-L-histidine + S-adenosyl-L-methionine -> 2-[3-carboxy-3-(methylammonio)propyl]-L-histidine + S-adenosyl-L-homocysteine  (cytoplasm)
   Genes: AO090012000475

6. Adenosylhomocysteinase, EC 3.3.1.1
   S-adenosyl-L-homocysteine -> adenosine + L-homocysteine  (cytoplasm)
   Genes: AO090038000417

7. 5-methyltetrahydropteroyltriglutamate - homocysteine S-methyltransferase, EC 2.1.1.13
   L-homocysteine + 5-methyltetrahydrofolate -> L-methionine + tetrahydrofolate  (cytoplasm)
   Genes: AO090003000768 or AO090023000837

8. Methionyl-tRNA synthetase, EC 6.1.1.10
   ATP + L-methionine + transfer RNA -> AMP + L-methionyl-tRNA(Met) + diphosphate  (cytoplasm)
   Genes: AO090023000789

9. Homocysteine S-methyltransferase, EC 2.1.1.10
   L-homocysteine + S-adenosyl-L-methionine -> L-methionine + S-adenosyl-L-homocysteine  (cytoplasm)
   Genes: AO090010000103;AO090010000102

10. S-methyl-5-thioadenosine phosphorylase, EC 2.4.2.28
   5'-S-methyl-5'-thioadenosine + phosphate -> S-methyl-5-thio-D-ribose 1-phosphate + adenine  (cytoplasm)
   Genes: AO090001000547;AO090001000546

11. Cystathionine gamma-synthase, EC 2.5.1.48
   L-cysteine + O-phospho-L-homoserine -> L-cystathionine + succinate  (cytoplasm)
   Genes: AO090003001114;AO090003001113 or AO090020000019

12. cystathionine beta-lyase, EC 4.4.1.8
   H2O + L-cystathionine -> L-homocysteine + NH3 + pyruvate  (cytoplasm)
   Genes: AO090023000150 or AO090012000886;AO090012000885 or AO090038000529;AO090038000528 or AO090120000144

13. Cystathionine gamma-lyase, EC 4.4.1.1
   L-cystathionine -> L-cysteine + NH3 + 2-oxobutanoate  (cytoplasm)
   Genes: AO090103000051 or AO090011000323;AO090011000324

14. Cystathionine gamma-synthase, EC 2.5.1.48
   L-cysteine + O-succinyl-L-homoserine -> L-cystathionine + succinate  (cytoplasm)
   Genes: AO090003001114;AO090003001113 or AO090020000019 or cluster_7216

Genes: AO090003001114;AO090003001113, AO090020000019, AO090023000150, AO090012000886;AO090012000885, AO090038000529;AO090038000528, AO090120000144, AO090003000768, AO090023000837, AO090038000357;AO090701000299, AO090038000417, AO090005001182;AO090005001181, AO090701000235;AO090701000234, AO090701000122;AO090120000210, AO090102000630, cluster_7216, AO090012000475, AO090103000051, AO090011000323;AO090011000324, AO090010000103;AO090010000102, AO090001000547;AO090001000546, AO090023000789

Subsystem: Methionine metabolism